RNA biosynthesis > RNA polymerase III-dependent transcription > TFIIIe transcription factor complex > component RPC34
Hordeum vulgare, MapMan bin assignment (PLAZA 5.0)

Identifier: 15.4.5.2
Parent bin: RNA biosynthesis > RNA polymerase III-dependent transcription > TFIIIe transcription factor complex

Genes assigned to this bin (2):
- Horvu_MOREX_7H01G525400
- Horvu_MOREX_7H01G525500
